One subsystem of EMBL GEMs Prevotella marshii DSM 16973 JCM 13450, a genome-scale metabolic model of Prevotella marshii DSM 16973 JCM 13450: 98 reactions and 33 genes.
The model file names no subsystems; reactions are grouped by the subsystem or pathway that their identifiers have in BiGG, VMH, KEGG or MetaCyc, so a group may be only a fragment of its pathway.

1. 2',3'-cyclic-nucleotide phosphodiesterase (UMP) (periplasm), EC 3.1.4.16
   2',3'-Cyclic UMP + H2O -> 3'-UMP + H+  (periplasm)
   Genes: WP_024991112.1

2. 2',3'-cyclic-nucleotide phosphodiesterase (CMP) (periplasm), EC 3.1.4.16
   2',3'-Cyclic CMP + H2O -> 3'-cmp + H+  (periplasm)
   Genes: WP_024991112.1

3. 3'-nucleotidase (CMP) (periplasm), EC 3.1.3.6
   3'-cmp + H2O -> Cytidine + Phosphate  (periplasm)
   Genes: WP_024991112.1

4. 2',3'-cyclic-nucleotide phosphodiesterase (AMP) (periplasm), EC 3.1.4.16
   2',3'-Cyclic AMP + H2O -> 3'-AMP + H+  (periplasm)
   Genes: WP_024991112.1

5. 3'-nucleotidase (AMP) (periplasm), EC 3.1.3.6
   3'-AMP + H2O -> Adenosine + Phosphate  (periplasm)
   Genes: WP_024991112.1

6. 2',3'-cyclic-nucleotide phosphodiesterase (GMP) (periplasm), EC 3.1.4.16
   2',3'-Cyclic GMP + H2O -> 3'-GMP + H+  (periplasm)
   Genes: WP_024991112.1

7. 3'-nucleotidase (GMP) (periplasm), EC 3.1.3.6
   3'-GMP + H2O -> Guanosine + Phosphate  (periplasm)
   Genes: WP_024991112.1

8. Adenylate kinase, EC 2.7.4.3
   AMP + ATP <-> 2 ADP  (cytosol)
   Genes: WP_006949394.1

9. Adentylate kinase (GTP), EC 2.7.4.4
   AMP + GTP <-> ADP + GDP  (cytosol)
   Genes: WP_006947795.1 or WP_006949394.1

10. Ap4A synthetase, EC 2.7.7
   2 ATP + H+ -> P1,P4-Bis(5'-adenosyl) tetraphosphate + Diphosphate  (cytosol)
   Genes: WP_006949136.1

11. Ap4A hydrolase, EC 3.6.1.41
   P1,P4-Bis(5'-adenosyl) tetraphosphate + H2O -> 2 ADP + 2 H+  (cytosol)

12. ATP amine hydrolysis (spontaneous), EC 3.5.4.18
   ATP + H+ + H2O -> ITP + Ammonium  (cytosol)
   Genes: none (spontaneous)

13. Adentylate kinase (ITP)
   AMP + ITP <-> ADP + IDP  (cytosol)
   Genes: WP_006949394.1

14. Nucleoside-triphosphatase (ITP), EC 3.6.1.5
   H2O + ITP -> H+ + IDP + Phosphate  (cytosol)
   Genes: WP_006948887.1

15. Nucleoside triphosphate pyrophosphorylase (itp), EC 3.6.1.8
   H2O + ITP -> H+ + IMP + Diphosphate  (cytosol)
   Genes: WP_006947699.1 or WP_006947737.1

16. 5'-nucleotidase (IMP), EC 3.1.3.5
   H2O + IMP -> Inosine + Phosphate  (cytosol)
   Genes: WP_006949033.1

17. Purine-nucleoside phosphorylase (Inosine), EC 2.4.2.15
   Inosine + Phosphate <-> Hypoxanthine + Alpha-D-Ribose 1-phosphate  (cytosol)
   Genes: WP_006948800.1

18. Hypoxanthine phosphoribosyltransferase (Hypoxanthine), EC 2.4.2.8
   Hypoxanthine + 5-Phospho-alpha-D-ribose 1-diphosphate -> IMP + Diphosphate  (cytosol)
   Genes: WP_006949395.1

19. Purine-nucleoside phosphorylase (Deoxyinosine), EC 2.4.2.4
   Deoxyinosine + Phosphate <-> 2-Deoxy-D-ribose 1-phosphate + Hypoxanthine  (cytosol)
   Genes: WP_006948800.1

20. Deoxyuridine phosphorylase, EC 2.4.2.4
   Deoxyuridine + Phosphate <-> 2-Deoxy-D-ribose 1-phosphate + Uracil  (cytosol)
   Genes: WP_006948800.1

21. Purine-nucleoside phosphorylase (Deoxyadenosine), EC 2.4.2.1
   Deoxyadenosine + Phosphate <-> 2-Deoxy-D-ribose 1-phosphate + Adenine  (cytosol)
   Genes: WP_006948800.1

22. Purine-nucleoside phosphorylase (Deoxyguanosine), EC 2.4.2.4
   Deoxyguanosine + Phosphate <-> 2-Deoxy-D-ribose 1-phosphate + Guanine  (cytosol)
   Genes: WP_006948800.1

23. Guanine deaminase, EC 3.5.4.3
   Guanine + H+ + H2O -> Ammonium + Xanthine  (cytosol)
   Genes: WP_006949689.1

24. Purine-nucleoside phosphorylase (Xanthosine), EC 2.4.2.1
   Phosphate + Xanthosine <-> Alpha-D-Ribose 1-phosphate + Xanthine  (cytosol)
   Genes: WP_006948800.1

25. Purine-nucleoside phosphorylase (Adenosine), EC 2.4.2.1
   Adenosine + Phosphate <-> Adenine + Alpha-D-Ribose 1-phosphate  (cytosol)
   Genes: WP_006948800.1

26. Adenine phosphoribosyltransferase, EC 2.4.2.8
   Adenine + 5-Phospho-alpha-D-ribose 1-diphosphate -> AMP + Diphosphate  (cytosol)
   Genes: WP_024990952.1

27. Purine-nucleoside phosphorylase (Guanosine), EC 2.4.2.15
   Guanosine + Phosphate <-> Guanine + Alpha-D-Ribose 1-phosphate  (cytosol)
   Genes: WP_006948800.1

28. Guanine phosphoribosyltransferase, EC 2.4.2.8
   Guanine + 5-Phospho-alpha-D-ribose 1-diphosphate -> GMP + Diphosphate  (cytosol)
   Genes: WP_006949395.1

29. Guanylate kinase (GMP:ATP), EC 2.7.4.8
   ATP + GMP <-> ADP + GDP  (cytosol)
   Genes: WP_006947795.1

30. 5'-nucleotidase (GMP), EC 3.1.3.5
   GMP + H2O -> Guanosine + Phosphate  (cytosol)
   Genes: WP_006949033.1 or WP_006949034.1

31. Xanthine phosphoribosyltransferase, EC 2.4.2.8
   5-Phospho-alpha-D-ribose 1-diphosphate + Xanthine -> Diphosphate + Xanthosine 5'-phosphate  (cytosol)
   Genes: WP_006949890.1

32. 5'-nucleotidase (XMP), EC 3.1.3.5
   H2O + Xanthosine 5'-phosphate -> Phosphate + Xanthosine  (cytosol)
   Genes: WP_006949033.1 or WP_006949034.1

33. Uracil phosphoribosyltransferase, EC 2.4.2.9
   5-Phospho-alpha-D-ribose 1-diphosphate + Uracil -> Diphosphate + UMP  (cytosol)
   Genes: WP_006950459.1

34. 5'-nucleotidase (UMP), EC 3.1.3.5
   H2O + UMP -> Phosphate + Uridine  (cytosol)
   Genes: WP_006949033.1 or WP_006949034.1

35. Uridine kinase  ATPUridine, EC 2.7.1.48
   ATP + Uridine -> ADP + H+ + UMP  (cytosol)
   Genes: WP_006950271.1 or WP_024990828.1

36. UMP kinase, EC 2.7.4.4
   ATP + UMP <-> ADP + UDP  (cytosol)
   Genes: WP_006948386.1 or WP_006949814.1

37. Uridine kinase (GTP:Uridine), EC 2.7.1.48
   GTP + Uridine -> GDP + H+ + UMP  (cytosol)
   Genes: WP_006950271.1 or WP_024990828.1

38. Cytidylate kinase (CMP), EC 2.7.4.25
   ATP + CMP <-> ADP + CDP  (cytosol)
   Genes: WP_006948386.1

39. Ribonucleoside-diphosphate reductase (CDP), EC 1.17.4.1
   CDP + Reduced thioredoxin -> DCDP + H2O + Oxidized thioredoxin  (cytosol)
   Genes: WP_006947886.1 or WP_006948606.1

40. Cytidylate kinase (dCMP), EC 2.7.4.25
   ATP + DCMP <-> ADP + DCDP  (cytosol)
   Genes: WP_006948386.1

41. Diguanylate cyclase
   2 GTP -> 2 Diphosphate + Cyclic diguanosine monophosphate  (cytosol)
   Genes: WP_006948411.1 or WP_006949681.1 or WP_040557869.1

42. GTP amine hydrolysis (spontaneous)
   GTP + H+ + H2O -> Ammonium + XTP  (cytosol)
   Genes: none (spontaneous)

43. Nucleoside triphosphate pyrophosphorylase (xtp), EC 3.6.1.66
   H2O + XTP -> H+ + Diphosphate + Xanthosine 5'-phosphate  (cytosol)
   Genes: WP_006947699.1

44. Linear diguanylate phosphodiesterase
   H2O + 5-Phosphoguanylyl(3->5)guanosine -> 2 GMP + H+  (cytosol)

45. Nicotinate-nucleotide adenylyltransferase, EC 2.7.7.18
   ATP + H+ + Nicotinate D-ribonucleotide <-> Deamino-NAD+ + Diphosphate  (cytosol)
   Genes: WP_006947796.1

46. 5'-nucleotidase (IMP), EC 3.1.3.5
   H2O + IMP -> Inosine + Phosphate  (periplasm)
   Genes: WP_006949033.1

47. 5'-nucleotidase (dIMP) (periplasm)
   DIMP + H2O -> Deoxyinosine + Phosphate  (periplasm)
   Genes: WP_006949033.1

48. 5'-nucleotidase (dUMP), EC 3.1.3.89
   DUMP + H2O -> Deoxyuridine + Phosphate  (periplasm)
   Genes: WP_006949033.1

49. 5'-nucleotidase (UMP), EC 3.1.3.5
   H2O + UMP -> Phosphate + Uridine  (periplasm)
   Genes: WP_006949033.1

50. 5'-nucleotidase (dCMP), EC 3.1.3.89
   DCMP + H2O -> Deoxycytidine + Phosphate  (periplasm)
   Genes: WP_006949033.1

51. 5'-nucleotidase (CMP), EC 3.1.3.91
   CMP + H2O -> Cytidine + Phosphate  (cytosol)
   Genes: WP_006949033.1 or WP_006949034.1

52. Cytidine deaminase, EC 3.5.4.5
   Cytidine + H+ + H2O -> Ammonium + Uridine  (cytosol)
   Genes: WP_006948969.1

53. ATP:cytidine 5'-phosphotransferase, EC 2.7.1.48
   ATP + Cytidine -> ADP + CMP + H+  (cytosol)
   Genes: WP_006950271.1

54. Cytidine kinase (GTP), EC 2.7.1.48
   Cytidine + GTP -> CMP + GDP + H+  (cytosol)
   Genes: WP_006950271.1 or WP_024990828.1

55. 5'-nucleotidase (dAMP), EC 3.1.3.89
   DAMP + H2O -> Deoxyadenosine + Phosphate  (periplasm)
   Genes: WP_006949033.1

56. 5'-nucleotidase (AMP), EC 3.1.3.5
   AMP + H2O -> Adenosine + Phosphate  (cytosol)
   Genes: WP_006949033.1 or WP_006949034.1

57. Adenosine kinase, EC 2.7.1.74
   Adenosine + ATP -> ADP + AMP + H+  (cytosol)
   Genes: WP_006949394.1

58. 5'-nucleotidase (dGMP), EC 3.1.3.89
   DGMP + H2O -> Deoxyguanosine + Phosphate  (periplasm)
   Genes: WP_006949033.1

59. Nucleoside-triphosphatase (GTP), EC 3.6.5.6
   GTP + H2O -> GDP + H+ + Phosphate  (cytosol)
   Genes: WP_006948887.1

60. Nucleoside-triphosphatase (CTP), EC 3.6.1.5
   CTP + H2O -> CDP + H+ + Phosphate  (cytosol)
   Genes: WP_006948887.1

61. Nucleoside triphosphate pyrophosphorylase (gtp), EC 3.6.1.8
   GTP + H2O -> GMP + H+ + Diphosphate  (cytosol)
   Genes: WP_006947737.1

62. Nucleoside triphosphate pyrophosphorylase (ctp), EC 3.6.1.8
   CTP + H2O -> CMP + H+ + Diphosphate  (cytosol)
   Genes: WP_006947737.1

63. Nucleoside triphosphate pyrophosphorylase (atp), EC 3.6.1.8
   ATP + H2O -> AMP + H+ + Diphosphate  (cytosol)
   Genes: WP_006947737.1

64. Pyruvate kinase(2), EC 2.7.1.40
   H+ + Phosphoenolpyruvate + UDP -> Pyruvate + UTP  (cytosol)

65. Nucleoside triphosphate pyrophosphorylase (utp), EC 3.6.1.8
   H2O + UTP -> H+ + Diphosphate + UMP  (cytosol)
   Genes: WP_006947737.1

66. Ribonucleoside triphosphate reductase  UTP, EC 1.17.4.2
   Reduced thioredoxin + UTP -> DUTP + H2O + Oxidized thioredoxin  (cytosol)
   Genes: WP_024990927.1

67. DUTP diphosphatase, EC 3.6.1.23
   DUTP + H2O -> DUMP + H+ + Diphosphate  (cytosol)
   Genes: WP_006949688.1

68. 5'-nucleotidase (dUMP), EC 3.1.3.89
   DUMP + H2O -> Deoxyuridine + Phosphate  (cytosol)
   Genes: WP_006949034.1

69. Deoxyuridine kinase (ATP:Deoxyuridine), EC 2.7.1.21
   ATP + Deoxyuridine -> ADP + DUMP + H+  (cytosol)
   Genes: WP_006949695.1

70. Thymidylate synthase, EC 2.1.1.45
   DUMP + 5,10-Methylenetetrahydrofolate -> 7,8-Dihydrofolate + DTMP  (cytosol)
   Genes: WP_024991004.1

71. DTMP kinase, EC 2.7.4.9
   ATP + DTMP <-> ADP + DTDP  (cytosol)

72. Nucleoside-diphosphate kinase (ATP:dTDP), EC 2.7.4.6
   ATP + DTDP <-> ADP + DTTP  (cytosol)

73. Nucleoside triphosphate pyrophosphorylase (dttp), EC 3.6.1.19
   DTTP + H2O -> DTMP + H+ + Diphosphate  (cytosol)
   Genes: WP_006947737.1

74. 5'-nucleotidase (dTMP), EC 3.1.3.89
   DTMP + H2O -> Phosphate + Thymidine  (cytosol)
   Genes: WP_006949034.1

75. Thymidine kinase (ATP:thymidine), EC 2.7.1.21
   ATP + Thymidine -> ADP + DTMP + H+  (cytosol)
   Genes: WP_006949695.1

76. Uridylate kinase (dUMP), EC 2.7.4.9
   ATP + DUMP <-> ADP + DUDP  (cytosol)
   Genes: WP_006948386.1 or WP_006949814.1

77. Nucleoside-diphosphate kinase (ATP:dUDP), EC 2.7.4.6
   ATP + DUDP <-> ADP + DUTP  (cytosol)

78. Ribonucleoside-diphosphate reductase (ADP), EC 1.17.4.1
   ADP + Reduced thioredoxin -> DADP + H2O + Oxidized thioredoxin  (cytosol)
   Genes: WP_006947886.1 or WP_006948606.1

79. Deoxyadenylate kinase, EC 2.7.4.3
   ATP + DAMP <-> ADP + DADP  (cytosol)
   Genes: WP_006949394.1 or WP_006950181.1

80. Ribonucleoside-diphosphate reductase (GDP), EC 1.17.4.1
   GDP + Reduced thioredoxin -> DGDP + H2O + Oxidized thioredoxin  (cytosol)
   Genes: WP_006947886.1 or WP_006948606.1

81. Deoxyguanylate kinase (dGMP:ATP), EC 2.7.4.8
   ATP + DGMP <-> ADP + DGDP  (cytosol)
   Genes: WP_006947795.1

82. Nucleoside-diphosphate kinase (ATP:dGDP), EC 2.7.4.6
   ATP + DGDP <-> ADP + DGTP  (cytosol)

83. Nucleoside triphosphate pyrophosphorylase (dgtp), EC 3.6.1.19
   DGTP + H2O -> DGMP + H+ + Diphosphate  (cytosol)
   Genes: WP_006947737.1

84. 5'-nucleotidase (dGMP), EC 3.1.3.89
   DGMP + H2O -> Deoxyguanosine + Phosphate  (cytosol)
   Genes: WP_006949034.1

85. Nucleoside triphosphate tripolyhydrolase, EC 3.1.5.1
   DGTP + H2O -> Deoxyguanosine + Inorganic triphosphate  (cytosol)
   Genes: WP_024990950.1

86. Ribonucleoside-diphosphate reductase (UDP), EC 1.17.4.1
   Reduced thioredoxin + UDP -> DUDP + H2O + Oxidized thioredoxin  (cytosol)
   Genes: WP_006947886.1 or WP_006948606.1

87. Ribonucleoside triphosphate reductase  ATP, EC 1.17.4.2
   ATP + Reduced thioredoxin -> DATP + H2O + Oxidized thioredoxin  (cytosol)
   Genes: WP_024990927.1

88. DATP amine hydrolysis (spontaneous)
   DATP + H+ + H2O -> DITP + Ammonium  (cytosol)
   Genes: none (spontaneous)

89. Nucleoside triphosphate pyrophosphorylase (ditp), EC 3.6.1.66
   DITP + H2O -> DIMP + H+ + Diphosphate  (cytosol)
   Genes: WP_006947699.1 or WP_006947737.1

90. 5'-nucleotidase (dIMP)
   DIMP + H2O -> Deoxyinosine + Phosphate  (cytosol)

91. Nucleoside triphosphate pyrophosphorylase (datp), EC 3.6.1.19
   DATP + H2O -> DAMP + H+ + Diphosphate  (cytosol)
   Genes: WP_006947737.1

92. 5'-nucleotidase (dAMP), EC 3.1.3.89
   DAMP + H2O -> Deoxyadenosine + Phosphate  (cytosol)
   Genes: WP_006949034.1

93. Ribonucleoside triphosphate reductase  GTP, EC 1.17.4.2
   GTP + Reduced thioredoxin -> DGTP + H2O + Oxidized thioredoxin  (cytosol)
   Genes: WP_024990927.1

94. Ribonucleoside triphosphate reductase  CTP, EC 1.17.4.2
   CTP + Reduced thioredoxin -> DCTP + H2O + Oxidized thioredoxin  (cytosol)
   Genes: WP_024990927.1

95. DCTP deaminase, EC 3.5.4.13
   DCTP + H+ + H2O -> DUTP + Ammonium  (cytosol)
   Genes: WP_006950747.1

96. Nucleoside triphosphate pyrophosphorylase (dctp), EC 3.6.1.65
   DCTP + H2O -> DCMP + H+ + Diphosphate  (cytosol)
   Genes: WP_006947737.1

97. 5'-nucleotidase (dCMP), EC 3.1.3.89
   DCMP + H2O -> Deoxycytidine + Phosphate  (cytosol)
   Genes: WP_006949034.1

98. Deoxycytidine deaminase, EC 3.5.4.5
   Deoxycytidine + H+ + H2O -> Deoxyuridine + Ammonium  (cytosol)
   Genes: WP_006948969.1

Subsystem: Nucleotide Salvage Pathway